Spliceosome - Scophthalmus maximus (turbot)
KEGG pathway smau03040
Organism: Scophthalmus maximus (turbot) (Eukaryotes > Animals > Fishes > other Teleostei)
Genes are placed on KEGG's reference pathway by orthology. The organism may not use every step.
Class: Genetic Information Processing > Transcription

## Genes
* 118289098: heat shock 70 kDa protein 1 [K03283]
* hspa8b (118299471): heat shock protein family A (Hsp70) member 8b [K03283]
* hsc70 (118300405): heat shock cognate 71 kDa protein [K03283]
* 118301350: heat shock cognate 70 kDa protein [K03283]
* 118301353: heat shock cognate 71 kDa protein-like isoform X2 [K03283]
* hspa1b (118316457): heat shock 70 kDa protein-like [K03283]
* snw1 (118290644): SNW domain-containing protein 1 [K06063]
* ppie (118286186): peptidyl-prolyl cis-trans isomerase E [K09564; EC 5.2.1.8]
* ppih (118317189): peptidyl-prolyl cis-trans isomerase H [K09567; EC 5.2.1.8]
* prpf19 (118319687): pre-mRNA-processing factor 19 [K10599; EC 2.3.2.27]
* snrpb (118309126): small nuclear ribonucleoprotein B and B' [K11086]
* snrpd1 (118292366): small nuclear ribonucleoprotein D1 [K11087]
* snrpd3l (118285184): small nuclear ribonucleoprotein D3 [K11088]
* snrpa (118299161): U1 small nuclear ribonucleoprotein A [K11091]
* snrpa1 (118302214): U2 small nuclear ribonucleoprotein A' [K11092]
* snrnp70 (118288698): U1 small nuclear ribonucleoprotein 70kDa [K11093]
* snrpb2 (118311983): U2 small nuclear ribonucleoprotein B'' [K11094]
* snrpc (118309404): U1 small nuclear ribonucleoprotein C [K11095]
* snrpd2 (118299774): small nuclear ribonucleoprotein D2 [K11096]
* snrpe (118309150): small nuclear ribonucleoprotein E [K11097]
* snrpf (118286920): small nuclear ribonucleoprotein F [K11098]
* snrpg (118316623): small nuclear ribonucleoprotein G [K11099]
* sart1 (118312764): U4/U6.U5 tri-snRNP-associated protein 1 [K11984]
* lsm2 (118317904): U6 snRNA-associated Sm-like protein LSm2 [K12621]
* lsm3 (118309692): U6 snRNA-associated Sm-like protein LSm3 [K12622]
* lsm4 (118318177): U6 snRNA-associated Sm-like protein LSm4 [K12623]
* lsm5 (118291358): U6 snRNA-associated Sm-like protein LSm5 [K12624]
* lsm6 (118313076): U6 snRNA-associated Sm-like protein LSm6 [K12625]
* lsm7 (118318714): U6 snRNA-associated Sm-like protein LSm7 [K12626]
* lsm8 (118287622): U6 snRNA-associated Sm-like protein LSm8 [K12627]
* prpf4 (118284528): U4/U6 small nuclear ribonucleoprotein PRP4 [K12662]
* ppil1 (118310081): peptidyl-prolyl cis-trans isomerase-like 1 [K12733; EC 5.2.1.8]
* hnrnpa1b (118317579): heterogeneous nuclear ribonucleoprotein A1/A3 [K12741]
* hnrnpa3 (118320472): heterogeneous nuclear ribonucleoprotein A1/A3 [K12741]
* ddx46 (118300487): probable ATP-dependent RNA helicase DDX46 [K12811; EC 5.6.2.7]
* dhx16 (118308742): pre-mRNA-splicing factor ATP-dependent RNA helicase DHX16 [K12813; EC 5.6.2.6]
* dhx38 (118302377): pre-mRNA-splicing factor ATP-dependent RNA helicase PRP16 isoform X2 [K12815; EC 5.6.2.6]
* cdc40 (118289921): pre-mRNA-processing factor 17 [K12816]
* prpf18 (118315603): pre-mRNA-splicing factor 18 [K12817]
* 118287289: ATP-dependent RNA helicase DHX8-like [K12818; EC 5.6.2.6]
* 118287291: ATP-dependent RNA helicase DHX8 [K12818; EC 5.6.2.6]
* slu7 (118319723): pre-mRNA-processing factor SLU7 [K12819]
* 118312199: ATP-dependent RNA helicase DHX15 [K12820; EC 5.6.2.6]
* dhx15 (118318949): pre-mRNA-splicing factor ATP-dependent RNA helicase DHX15 isoform X1 [K12820; EC 5.6.2.6]
* prpf40a (118282919): pre-mRNA-processing factor 40 [K12821]
* rbm25a (118286302): RNA-binding protein 25 [K12822]
* rbm25b (118290152): RNA-binding protein 25 [K12822]
* ddx5 (118289495): probable ATP-dependent RNA helicase DDX5 isoform X1 [K12823; EC 5.6.2.7]
* 118312371: probable ATP-dependent RNA helicase DDX5 [K12823; EC 5.6.2.7]
* tcerg1b (118300748): transcription elongation regulator 1 [K12824]
* sf3a1 (118313736): splicing factor 3A subunit 1 [K12825]
* sf3a2 (118310610): splicing factor 3A subunit 2 [K12826]
* sf3a3 (118311274): splicing factor 3A subunit 3 [K12827]
* sf3b1 (118320370): splicing factor 3B subunit 1 [K12828]
* sf3b2 (118283797): splicing factor 3B subunit 2 [K12829]
* sf3b3 (118315117): splicing factor 3B subunit 3 [K12830]
* sf3b4 (118292022): splicing factor 3B subunit 4 [K12831]
* sf3b5 (118284125): splicing factor 3B subunit 5 [K12832]
* sf3b6 (118290573): pre-mRNA branch site protein p14 [K12833]
* phf5a (118287068): PHD finger-like domain-containing protein 5A [K12834]
* ddx42 (118288596): ATP-dependent RNA helicase DDX42 isoform X1 [K12835; EC 5.6.2.7]
* u2af1 (118283166): splicing factor U2AF 35 kDa subunit [K12836]
* 118309927: splicing factor U2AF 35 kDa subunit [K12836]
* 118289124: splicing factor U2AF 65 kDa subunit [K12837]
* u2af2a (118315105): splicing factor U2AF 65 kDa subunit [K12837]
* 118287050: poly(U)-binding-splicing factor PUF60 [K12838]
* puf60a (118310405): poly(U)-binding-splicing factor PUF60 [K12838]
* smndc1 (118283575): survival of motor neuron-related-splicing factor 30 [K12839]
* rbm17 (118286306): splicing factor 45 [K12840]
* cherp (118318398): calcium homeostasis endoplasmic reticulum protein [K12841]
* 118290873: U2-associated protein SR140 [K12842]
* zgc:163098 (118300438): U2-associated protein SR140 [K12842]
* prpf3 (118299008): U4/U6 small nuclear ribonucleoprotein PRP3 [K12843]
* prpf31 (118314770): U4/U6 small nuclear ribonucleoprotein PRP31 [K12844]
* snu13b (118288143): U4/U6 small nuclear ribonucleoprotein SNU13 [K12845]
* snrnp27 (118313568): U4/U6.U5 tri-snRNP-associated protein 3 [K12846]
* usp39 (118313991): U4/U6.U5 tri-snRNP-associated protein 2 [K12847]
* zmat2 (118300287): U4/U6.U5 tri-snRNP component SNU23 [K12848]
* prpf38a (118318633): pre-mRNA-splicing factor 38A [K12849]
* prpf38b (118311326): pre-mRNA-splicing factor 38B [K12850]
* eftud2 (118288271): 116 kDa U5 small nuclear ribonucleoprotein component [K12852]
* snrnp200 (118313490): U5 small nuclear ribonucleoprotein 200 kDa helicase [K12854; EC 5.6.2.6]
* prpf6 (118316648): pre-mRNA-processing factor 6 [K12855]
* prpf8 (118299169): pre-mRNA-processing factor 8 [K12856]
* snrnp40 (118292538): Prp8 binding protein [K12857]
* ddx23 (118316259): probable ATP-dependent RNA helicase DDX23 [K12858; EC 5.6.2.7]
* txnl4a (118311387): U5 snRNP protein, DIM1 family [K12859]
* cdc5l (118283480): cell division cycle 5-like protein [K12860]
* bcas2 (118317231): pre-mRNA-splicing factor SPF27 [K12861]
* plrg1 (118312944): pleiotropic regulator 1 [K12862]
* cwc15 (118300412): protein CWC15 [K12863]
* ctnnbl1 (118317099): beta-catenin-like protein 1 [K12864]
* pqbp1 (118316677): polyglutamine-binding protein 1 [K12865]
* wbp11 (118288998): WW domain-binding protein 11 [K12866]
* xab2 (118288523): pre-mRNA-splicing factor SYF1 [K12867]
* syf2 (118286558): pre-mRNA-splicing factor SYF2 [K12868]
* crnkl1 (118290063): crooked neck [K12869]
* isy1 (118309714): pre-mRNA-splicing factor ISY1 [K12870]
* ccdc12 (118311577): coiled-coil domain-containing protein 12 [K12871]
* rbm22 (118319731): pre-mRNA-splicing factor RBM22/SLT11 [K12872]
* bud31 (118288514): bud site selection protein 31 [K12873]
* aqr (118286026): intron-binding protein aquarius [K12874]
* acin1b (118287726): apoptotic chromatin condensation inducer in the nucleus [K12875]
* acin1a (118310275): apoptotic chromatin condensation inducer in the nucleus [K12875]
* rbm8a (118285289): RNA-binding protein 8A [K12876]
* magoh (118318240): protein mago nashi [K12877]
* thoc1 (118310371): THO complex subunit 1 [K12878]
* thoc2 (118301556): THO complex subunit 2 [K12879]
* thoc3 (118319667): THO complex subunit 3 [K12880]
* alyref (118288311): THO complex subunit 4 [K12881]
* 118313272: THO complex subunit 4 [K12881]
* ncbp1 (118319039): nuclear cap-binding protein subunit 1 [K12882]
* ncbp2 (118318360): nuclear cap-binding protein subunit 2 [K12883]
* 118287096: heterogeneous nuclear ribonucleoprotein C1/C2 [K12884]
* hnrnpca (118310693): heterogeneous nuclear ribonucleoprotein C1/C2 [K12884]
* rbmx (118319018): heterogeneous nuclear ribonucleoprotein G [K12885]
* hnrpkl (118285317): heterogeneous nuclear ribonucleoprotein K [K12886]
* hnrnpk (118313415): heterogeneous nuclear ribonucleoprotein K [K12886]
* hnrnpm (118317783): heterogeneous nuclear ribonucleoprotein M [K12887]
* hnrnpub (118290145): heterogeneous nuclear ribonucleoprotein U [K12888]
* srsf1a (118299243): serine/arginine-rich splicing factor 1 [K12890]
* srsf1b (118300787): serine/arginine-rich splicing factor 1 [K12890]
* srsf2a (118287600): serine/arginine-rich splicing factor 2/8 [K12891]
* srsf2b (118289173): serine/arginine-rich splicing factor 2/8 [K12891]
* srsf3a (118309006): serine/arginine-rich splicing factor 3 [K12892]
* srsf3b (118309547): serine/arginine-rich splicing factor 3 [K12892]
* srsf5a (118286513): serine/arginine-rich splicing factor 4/5/6 [K12893]
* srsf5b (118289779): serine/arginine-rich splicing factor 4/5/6 [K12893]
* srsf4 (118292148): serine/arginine-rich splicing factor 4/5/6 [K12893]
* 118309442: serine/arginine-rich splicing factor 4/5/6 [K12893]
* srsf6a (118316831): serine/arginine-rich splicing factor 4/5/6 [K12893]
* srsf7a (118295981): serine/arginine-rich splicing factor 7 [K12896]
* tra2b (118282865): transformer-2 protein [K12897]
* 118286469: transformer-2 protein [K12897]
* tra2a (118291625): transformer-2 protein [K12897]
* srsf10a (118282963): serine/arginine-rich splicing factor 10 [K12900]
* 118291765: serine/arginine-rich splicing factor 10 [K12900]
* eif4a3 (118312031): eukaryotic initiation factor 4A-III [K13025; EC 5.6.2.7]
* sf1 (118284818): splicing factor 1 [K13095]
* fus (118289110): RNA-binding protein FUS [K13098]
* taf15 (118299385): RNA-binding protein FUS [K13098]
* gpkow (118316672): G patch domain and KOW motifs-containing protein [K13101]
* bud13 (118301383): pre-mRNA-splicing factor CWC26 [K13106]
* rbmx2 (118300247): RNA-binding motif protein, X-linked 2 [K13107]
* snip1 (118287626): smad nuclear-interacting protein 1 [K13108]
* thoc5 (118313705): THO complex subunit 5 [K13174]
* thoc6 (118289158): THO complex subunit 6 [K13175]
* thoc7 (118308822): THO complex subunit 7 [K13176]
* 118289644: U2 spliceosomal RNA [K14277]
* 124849564: U2 spliceosomal RNA [K14277]
* 124849571: U2 spliceosomal RNA [K14277]
* 124849572: U2 spliceosomal RNA [K14277]
* 124849573: U2 spliceosomal RNA [K14277]
* 118289547: U5 spliceosomal RNA [K14279]
* 124849482: U5 spliceosomal RNA [K14279]
* 124849484: U5 spliceosomal RNA [K14279]
* 124849497: U5 spliceosomal RNA [K14279]
* 124849510: U5 spliceosomal RNA [K14279]
* 124849517: U5 spliceosomal RNA [K14279]
* 124849528: U5 spliceosomal RNA [K14279]
* 124849533: U5 spliceosomal RNA [K14279]
* casc3 (118289091): protein CASC3 [K14323]
* srsf9 (118284927): serine/arginine-rich splicing factor 9 [K21123]
* cwc25 (118313035): pre-mRNA-splicing factor CWC25 [K28450]
* yju2 (118286585): splicing factor YJU2 [K28527]
